Organism: Pontivivens nitratireducens. Proteins placed by automatic annotation (unreviewed entries).

Sub-pathway: S-adenosyl-L-methionine from L-methionine
Step 1 of 1: methionine adenosyltransferase (EC 2.5.1.6). Genes: metK (G8E03_14580, A0A6G7VPE5)
  L-methionine + ATP + H2O = S-adenosyl-L-methionine + phosphate + diphosphate [RHEA:21080]

Pathway: S-adenosyl-L-methionine biosynthesis (amino-acid biosynthesis) in Pontivivens nitratireducens.
